Organism: Trifolium pratense
Source: PlantRegMap
Method: promoter motif matches that lie in conserved elements or pass the FunTFBS conservation filter

Targets with a functional binding site (FunTFBS) (7):
Tp57577_TGAC_v2_gene6933, Tp57577_TGAC_v2_gene2295, Tp57577_TGAC_v2_gene21149, Tp57577_TGAC_v2_gene23987, Tp57577_TGAC_v2_gene22979, Tp57577_TGAC_v2_gene2661, Tp57577_TGAC_v2_gene35082

Targets with a motif in a conserved element (42):
Tp57577_TGAC_v2_gene31837, Tp57577_TGAC_v2_gene14111, Tp57577_TGAC_v2_gene21452, Tp57577_TGAC_v2_gene13723, Tp57577_TGAC_v2_gene38832, Tp57577_TGAC_v2_gene37622, Tp57577_TGAC_v2_gene10427, Tp57577_TGAC_v2_gene5077, Tp57577_TGAC_v2_gene9752, Tp57577_TGAC_v2_gene4464, Tp57577_TGAC_v2_gene28088, Tp57577_TGAC_v2_gene25562, Tp57577_TGAC_v2_gene23482, Tp57577_TGAC_v2_gene24539, Tp57577_TGAC_v2_gene4720, Tp57577_TGAC_v2_gene13263, Tp57577_TGAC_v2_gene25861, Tp57577_TGAC_v2_gene5258, Tp57577_TGAC_v2_gene11744, Tp57577_TGAC_v2_gene18061, Tp57577_TGAC_v2_gene29341, Tp57577_TGAC_v2_gene5371, Tp57577_TGAC_v2_gene1294, Tp57577_TGAC_v2_gene13961, Tp57577_TGAC_v2_gene9348,
Tp57577_TGAC_v2_gene34240, Tp57577_TGAC_v2_gene5249, Tp57577_TGAC_v2_gene15833, Tp57577_TGAC_v2_gene21878, Tp57577_TGAC_v2_gene8536, Tp57577_TGAC_v2_gene19280, Tp57577_TGAC_v2_gene38710, Tp57577_TGAC_v2_gene17101, Tp57577_TGAC_v2_gene27709, Tp57577_TGAC_v2_gene23195, Tp57577_TGAC_v2_gene16117, Tp57577_TGAC_v2_gene18015, Tp57577_TGAC_v2_gene24470, Tp57577_TGAC_v2_gene16107, Tp57577_TGAC_v2_gene16592, Tp57577_TGAC_v2_gene8865, Tp57577_TGAC_v2_gene26697

Regulon: Tp57577_TGAC_v2_gene21037 targets
